Organism: Sequoiadendron giganteum
Source: MapMan bin assignment (PLAZA 5.0)

Genes assigned to this bin (1):
- SEGI_37148

MapMan bin: Chromatin organisation > nucleosome remodeling > CHD chromatin remodeling activities > CHD1-type chromatin remodeling factor (CHR5)
Identifier: 12.4.7.1
Parent bin: Chromatin organisation > nucleosome remodeling > CHD chromatin remodeling activities
